# Carbon fixation in photosynthetic organisms - Nodularia sphaerocarpa
KEGG pathway nsph00710
Organism: Nodularia sphaerocarpa (Prokaryotes > Bacteria > Cyanobacteriota > Nodularia)
The steps and any description are KEGG's general ones. This genome's genes are matched to them by orthology.
Class: Metabolism > Energy metabolism

## Reductive pentose phosphate cycle (Calvin cycle) (module M00165, complete in this genome)
1) CO2 + D-Ribulose 1,5-bisphosphate => 3-Phospho-D-glycerate. D-Ribulose 1,5-bisphosphate + CO2 + H2O <=> 2 3-Phospho-D-glycerate (R00024, EC 4.1.1.39). Catalysed by ribulose-bisphosphate carboxylase large chain: cbbL (BDGGKGIB_03458); ribulose-bisphosphate carboxylase small chain: cbbS (BDGGKGIB_03460).
2) 3-Phospho-D-glycerate => 3-Phospho-D-glyceroyl phosphate. ATP + 3-Phospho-D-glycerate <=> ADP + 3-Phospho-D-glyceroyl phosphate (R01512, EC 2.7.2.3). Catalysed by phosphoglycerate kinase: pgk (BDGGKGIB_02846).
3) 3-Phospho-D-glyceroyl phosphate => D-Glyceraldehyde 3-phosphate. D-Glyceraldehyde 3-phosphate + Orthophosphate + NAD+ <=> 3-Phospho-D-glyceroyl phosphate + NADH + H+ (R01061, EC 1.2.1.12, 1.2.1.59). Catalysed by glyceraldehyde 3-phosphate dehydrogenase (phosphorylating): gap1 (BDGGKGIB_01614); glyceraldehyde-3-phosphate dehydrogenase (NAD(P)+) (phosphorylating): gap2 (BDGGKGIB_01000). Alternatively: D-Glyceraldehyde 3-phosphate + Orthophosphate + NADP+ <=> 3-Phospho-D-glyceroyl phosphate + NADPH + H+ (R01063, EC 1.2.1.59). Catalysed by glyceraldehyde-3-phosphate dehydrogenase (NAD(P)+) (phosphorylating): gap2.
4) D-Glyceraldehyde 3-phosphate <=> Glycerone phosphate (R01015, EC 5.3.1.1). Catalysed by triosephosphate isomerase (TIM): tpiA (BDGGKGIB_00848).
5) D-Glyceraldehyde 3-phosphate + Glycerone phosphate => D-Fructose 1,6-bisphosphate. D-Fructose 1,6-bisphosphate <=> Glycerone phosphate + D-Glyceraldehyde 3-phosphate (R01068, EC 4.1.2.13). Catalysed by fructose-bisphosphate aldolase, class II: fda (BDGGKGIB_04112); fructose-bisphosphate aldolase, class I: fbaB (BDGGKGIB_00275).
6) D-Fructose 1,6-bisphosphate => D-Fructose 6-phosphate. D-Fructose 1,6-bisphosphate + H2O <=> D-Fructose 6-phosphate + Orthophosphate (R00762, EC 3.1.3.11). Catalysed by fructose-1,6-bisphosphatase I: fbp_2 (BDGGKGIB_00888); fructose-1,6-bisphosphatase II / sedoheptulose-1,7-bisphosphatase: BDGGKGIB_02279.
7) D-Fructose 6-phosphate + D-Glyceraldehyde 3-phosphate <=> D-Erythrose 4-phosphate + D-Xylulose 5-phosphate (R01067, EC 2.2.1.1). Catalysed by transketolase: tkt_1 (BDGGKGIB_00086), tkt_2 (BDGGKGIB_01636).
8) D-Erythrose 4-phosphate + Glycerone phosphate => Sedoheptulose 1,7-bisphosphate. Sedoheptulose 1,7-bisphosphate <=> Glycerone phosphate + D-Erythrose 4-phosphate (R01829, EC 4.1.2.13). Catalysed by fructose-bisphosphate aldolase, class II: fda; fructose-bisphosphate aldolase, class I: fbaB.
9) From the product of step 7: D-Erythrose 4-phosphate + D-Fructose 6-phosphate => Sedoheptulose 7-phosphate + D-Glyceraldehyde 3-phosphate. Sedoheptulose 7-phosphate + D-Glyceraldehyde 3-phosphate <=> D-Erythrose 4-phosphate + D-Fructose 6-phosphate (R08575, EC 2.2.1.2). Catalysed by transaldolase: tal_1 (BDGGKGIB_00887), tal_2 (BDGGKGIB_01613).
10) From the product of step 8: Sedoheptulose 1,7-bisphosphate => Sedoheptulose 7-phosphate. Sedoheptulose 1,7-bisphosphate + H2O <=> Sedoheptulose 7-phosphate + Orthophosphate (R01845, EC 3.1.3.11, 3.1.3.37). Catalysed by fructose-1,6-bisphosphatase II / sedoheptulose-1,7-bisphosphatase: BDGGKGIB_02279.
11) Sedoheptulose 7-phosphate + D-Glyceraldehyde 3-phosphate <=> D-Ribose 5-phosphate + D-Xylulose 5-phosphate (R01641, EC 2.2.1.1). Catalysed by transketolase: tkt_1, tkt_2.
12) D-Ribose 5-phosphate <=> D-Ribulose 5-phosphate (R01056, EC 5.3.1.6). Catalysed by ribose 5-phosphate isomerase A: rpiA (BDGGKGIB_01952).
13) From the product of step 11: D-Xylulose 5-phosphate => D-Ribulose 5-phosphate. D-Ribulose 5-phosphate <=> D-Xylulose 5-phosphate (R01529, EC 5.1.3.1). Catalysed by ribulose-phosphate 3-epimerase: rpe (BDGGKGIB_04330).
14) D-Ribulose 5-phosphate => D-Ribulose 1,5-bisphosphate. ATP + D-Ribulose 5-phosphate <=> ADP + D-Ribulose 1,5-bisphosphate (R01523, EC 2.7.1.19). Catalysed by phosphoribulokinase: prk_1 (BDGGKGIB_02385), prk_2 (BDGGKGIB_03133).

## CAM (Crassulacean acid metabolism), dark (module M00168, complete in this genome)
1) Phosphoenolpyruvate + CO2 => Oxaloacetate. Orthophosphate + Oxaloacetate <=> H2O + Phosphoenolpyruvate + CO2 (R00345, EC 4.1.1.31). Catalysed by phosphoenolpyruvate carboxylase: ppc (BDGGKGIB_00924).
2) Oxaloacetate => (S)-Malate. (S)-Malate + NAD+ <=> Oxaloacetate + NADH + H+ (R00342, EC 1.1.1.37). Catalysed by malate dehydrogenase: mdh (BDGGKGIB_02264).

## Modules complete in this genome
- CAM (Crassulacean acid metabolism), dark (M00168)
- Reductive pentose phosphate cycle (Calvin cycle) (M00165)
